FAD biosynthesis in Pseudoxanthomonas dokdonensis

Class: Cofactor biosynthesis. Proteins placed by automatic annotation (unreviewed entries).

Sub-pathway: FAD from FMN
Step 1 of 1: FAD synthase (EC 2.7.7.2); riboflavin kinase (EC 2.7.1.26). Genes: ABB29_11135 (A0A0R0CHV2)
  FMN + ATP + H(+) = FAD + diphosphate [RHEA:17237]
  riboflavin + ATP = FMN + ADP + H(+) [RHEA:14357]
